Biotin biosynthesis in Liberibacter crescens BT-1

Class: Cofactor biosynthesis. Proteins placed by automatic annotation (unreviewed entries).

Sub-pathway: 7,8-diaminononanoate from 8-amino-7-oxononanoate (SAM route)
Step 1 of 1: adenosylmethionine--8-amino-7-oxononanoate transaminase (EC 2.6.1.62). Genes: bioA (B488_13270, L0EUU1)
  (8S)-8-amino-7-oxononanoate + S-adenosyl-L-methionine = S-adenosyl-4-methylsulfanyl-2-oxobutanoate + (7R,8S)-7,8-diammoniononanoate [RHEA:16861]

Sub-pathway: biotin from 7,8-diaminononanoate
Step 1 of 2: dethiobiotin synthase (EC 6.3.3.3). Genes: bioD (B488_13260, L0EXC4)
  (7R,8S)-7,8-diammoniononanoate + CO2 + ATP = (4R,5S)-dethiobiotin + ADP + phosphate + 3 H(+) [RHEA:15805]
  (7R,8S)-8-amino-7-(carboxyamino)nonanoate + ATP = (4R,5S)-dethiobiotin + ADP + phosphate + H(+) [RHEA:63684]
Step 2 of 2: biotin synthase (EC 2.8.1.6). Genes: bioB (B488_13240, L0EY55)
  (4R,5S)-dethiobiotin + (sulfur carrier)-SH + 2 reduced [2Fe-2S]-[ferredoxin] + 2 S-adenosyl-L-methionine = (sulfur carrier)-H + biotin + 2 5'-deoxyadenosine + 2 L-methionine + 2 oxidized [2Fe-2S]-[ferredoxin] [RHEA:22060]

Not placed at a step:
Member. Genes: bioZ (B488_13280, L0EWS9)
  malonyl-[ACP] + an acyl-CoA + H(+) = a 3-oxoacyl-[ACP] + CO2 + CoA [RHEA:44448]
  glutaryl-CoA + malonyl-[ACP] + H(+) = 3-oxo-6-carboxyhexanoyl-[ACP] + CO2 + CoA [RHEA:67904]
